Organism: Rattus norvegicus (translated from human by orthology)

Regulation collected from pathway and interaction resources:
- Binding partners, no direction known: Cenpk [HINT, IntAct; PMID 33961781, 35420891, 35525244, 36085283, 24981860]

Target: A6IVE9
Identifier: A6IVE9